Organism: Natrinema gari JCM 14663. Proteins placed by automatic annotation (unreviewed entries).

Sub-pathway: (S)-tetrahydrodipicolinate from L-aspartate
Step 1 of 4: aspartate kinase (EC 2.7.2.4). Genes: C486_11739 (L9Z185)
  L-aspartate + ATP = 4-phospho-L-aspartate + ADP [RHEA:23776]
Step 3 of 4: 4-hydroxy-tetrahydrodipicolinate synthase (EC 4.3.3.7). Genes: dapA (C486_14784, L9YVK2)
  L-aspartate 4-semialdehyde + pyruvate = (2S,4S)-4-hydroxy-2,3,4,5-tetrahydrodipicolinate + H2O + H(+) [RHEA:34171]
Step 4 of 4: 4-hydroxy-tetrahydrodipicolinate reductase (EC 1.17.1.8). Genes: dapB (C486_14789, L9YW48)
  (S)-2,3,4,5-tetrahydrodipicolinate + NADP(+) + H2O = (2S,4S)-4-hydroxy-2,3,4,5-tetrahydrodipicolinate + NADPH + H(+) [RHEA:35331]
  (S)-2,3,4,5-tetrahydrodipicolinate + NAD(+) + H2O = (2S,4S)-4-hydroxy-2,3,4,5-tetrahydrodipicolinate + NADH + H(+) [RHEA:35323]

Sub-pathway: DL-2,6-diaminopimelate from LL-2,6-diaminopimelate
Step 1 of 1: diaminopimelate epimerase (EC 5.1.1.7). Genes: dapF (C486_14809, L9YVK6)
  (2S,6S)-2,6-diaminopimelate = meso-2,6-diaminopimelate [RHEA:15393]

Sub-pathway: L-lysine from DL-2,6-diaminopimelate
Step 1 of 1: diaminopimelate decarboxylase (EC 4.1.1.20). Genes: lysA (C486_14804, L9YU33)
  meso-2,6-diaminopimelate + H(+) = L-lysine + CO2 [RHEA:15101]

Pathway: L-lysine biosynthesis via DAP pathway (amino-acid biosynthesis) in Natrinema gari JCM 14663.
